# alpha-Linolenic acid metabolism - Arthrobacter zhangbolii
KEGG pathway azh00592
Organism: Arthrobacter zhangbolii (Prokaryotes > Bacteria > Actinomycetota > Arthrobacter)
The steps and any description are KEGG's general ones. This genome's genes are matched to them by orthology.
Only part of this genome's gene assignments is listed here.
Class: Metabolism > Lipid metabolism

## Reactions
OPC8-CoA => trans-2-Enoyl-OPC8-CoA. OPC8-CoA + FAD <=> trans-2-Enoyl-OPC8-CoA + FADH2 (R07888, EC 1.3.3.6). Catalysed by acyl-CoA oxidase: MUK71_08720.
3-Oxo-OPC8-CoA => OPC6-CoA. OPC6-CoA + Acetyl-CoA <=> CoA + 3-Oxo-OPC8-CoA (R07891, EC 2.3.1.16). Catalysed by acetyl-CoA acyltransferase: MUK71_07135.
OPC6-CoA => trans-2-Enoyl-OPC6-CoA. OPC6-CoA + FAD <=> trans-2-Enoyl-OPC6-CoA + FADH2 (R07892, EC 1.3.3.6). Catalysed by acyl-CoA oxidase: MUK71_08720.
3-Oxo-OPC6-CoA => OPC4-CoA. OPC4-CoA + Acetyl-CoA <=> CoA + 3-Oxo-OPC6-CoA (R07895, EC 2.3.1.16). Catalysed by acetyl-CoA acyltransferase: MUK71_07135.
OPC4-CoA => trans-2-Enoyl-OPC4-CoA. OPC4-CoA + FAD <=> trans-2-Enoyl-OPC4-CoA + FADH2 (R07896, EC 1.3.3.6). Catalysed by acyl-CoA oxidase: MUK71_08720.
3-Oxo-OPC4-CoA => (+)-7-Isojasmonic acid CoA. (+)-7-Isojasmonic acid CoA + Acetyl-CoA <=> CoA + 3-Oxo-OPC4-CoA (R07899, EC 2.3.1.16). Catalysed by acetyl-CoA acyltransferase: MUK71_07135.
